Methylocystis_hirsuta (SergioBordel/ModelsMethanotrophs): Reactions with no subsystem (part 3 of 3)
Organism: Methylocystis hirsuta
376 reactions and 276 genes.

reaction | equation | compartment | EC | gene rule | PMID
Phosphatidylserine syntase (n-C12:0) | L-Serine + CDP-1,2-didodecanoylglycerol => CMP + 2 H+ + phosphatidylserine didodecanoyl | cytosol_0 | 2.7.8.8 | 369798.4.peg.3084 | -
Phosphatidylserine decarboxylase (n-C12:0) | 2 H+ + phosphatidylserine didodecanoyl <=> CO2 + phosphatidylethanolamine didodecanoyl | cytosol_0 | 4.1.1.65 | 369798.4.peg.3083 | -
thiol-containing-reductant:hydroperoxide oxidoreductase | 2 RSH + ROOH <=> H2O + Alcohol + R-S-S-R | cytosol_0 | 1.11.1.15 | - | -
aldehyde dehydrogenase (aminoacetaldehyde, NAD) | H2O + NAD + Aminoacetaldehyde => NADH + Glycine + 2 H+ | cytosol_0 | - | 369798.4.peg.3939 or 369798.4.peg.4546 | -
aminopeptidase | H2O + Ala-Leu => L-Alanine + L-Leucine | cytosol_0 | 3.4.13.18 | 369798.4.peg.3250 or 369798.4.peg.31 or 369798.4.peg.4547 or 369798.4.peg.3970 or 369798.4.peg.1750 or 369798.4.peg.1439 | -
3-Hydroxy-L-glutamate 1-carboxy-lyase | H+ + 3-Hydroxy-L-glutamate <=> CO2 + GABOB | cytosol_0 | 4.1.1.16 | 369798.4.peg.155 or 369798.4.peg.155 | -
Secondary_alcohol:NAD+ oxidoreductase | NAD + Secondary alcohol <=> NADH + H+ + Ketone | cytosol_0 | 1.1.1.1 | 369798.4.peg.2028 or 369798.4.peg.3801 or 369798.4.peg.2028 or 369798.4.peg.3801 | -
FACOAL170(anteiso) | ATP + CoA + fa12 => PPi + AMP + fa12coa | cytosol_0 | 6.2.1.3 | - | -
2-octaprenyl-6-methoxyphenol hydroxylase | O2 + 2-Octaprenyl-6-methoxyphenol => H2O + 2-Octaprenyl-6-methoxy-1,4-benzoquinone | cytosol_0 | - | - | -
Protein biosynthesis | => Protein biosynthesis | cytosol_0 | - | 369798.4.peg.2753 or 369798.4.peg.3007 or 369798.4.peg.3627 or 369798.4.peg.108 or 369798.4.peg.4320 or 369798.4.peg.1221 or 369798.4.peg.3632 or 369798.4.peg.2645 or 369798.4.peg.1219 or 369798.4.peg.453 or 369798.4.peg.3626 or 369798.4.peg.1714 or 369798.4.peg.3255 or 369798.4.peg.2523 or 369798.4.peg.1802 or 369798.4.peg.1283 or 369798.4.peg.3625 or 369798.4.peg.3621 or 369798.4.peg.3274 or 369798.4.peg.3206 or 369798.4.peg.3624 or 369798.4.peg.3005 or 369798.4.peg.1351 or 369798.4.peg.3641 or 369798.4.peg.3619 or 369798.4.peg.3007 or 369798.4.peg.2848 or 369798.4.peg.3273 or 369798.4.peg.473 or 369798.4.peg.472 or 369798.4.peg.3630 or 369798.4.peg.3487 or 369798.4.peg.3292 or 369798.4.peg.3613 or 369798.4.peg.3614 or 369798.4.peg.1497 or 369798.4.peg.271 or 369798.4.peg.3642 or 369798.4.peg.2842 or 369798.4.peg.2890 or 369798.4.peg.3622 or 369798.4.peg.3293 or 369798.4.peg.1945 or 369798.4.peg.3655 or 369798.4.peg.3638 or 369798.4.peg.3618 or 369798.4.peg.4041 or 369798.4.peg.3008 or 369798.4.peg.2308 or 369798.4.peg.2420 or 369798.4.peg.3634 or 369798.4.peg.3003 or 369798.4.peg.1301 or 369798.4.peg.1775 or 369798.4.peg.3631 or 369798.4.peg.3635 or 369798.4.peg.2766 or 369798.4.peg.3256 or 369798.4.peg.3654 or 369798.4.peg.1225 or 369798.4.peg.4318 or 369798.4.peg.284 or 369798.4.peg.3636 or 369798.4.peg.3007 or 369798.4.peg.3611 or 369798.4.peg.453 or 369798.4.peg.3628 or 369798.4.peg.3629 or 369798.4.peg.3637 or 369798.4.peg.1466 or 369798.4.peg.3623 or 369798.4.peg.1113 or 369798.4.peg.3620 or 369798.4.peg.3387 or 369798.4.peg.3633 | -
Gal beta1 3GalNAc beta1 4Gal beta1 4Glc beta1 1Cer galactohydrolase | H2O + GA1 <=> Galactose + GA2 | cytosol_0 | 3.2.1.23 | - | -
anteisopentadecanoyl-phosphatidate cytidylyltransferase | CTP + 1,2-dianteisopentadecanoyl-sn-glycerol 3-phosphate <=> PPi + H+ + CDP-1,2-dianteisopentadecanoylglycerol | cytosol_0 | 2.7.7.41 | 369798.4.peg.1473 | -
anteisopentadecanoyl-CDPdiacylglycerol-serine O-phosphatidyltransferase | L-Serine + CDP-1,2-dianteisopentadecanoylglycerol => CMP + 2 H+ + Dianteisopentadecanoylphosphatidylserine | cytosol_0 | 2.7.8.8 | 369798.4.peg.3084 | -
anteisopentadecanoyl-phosphatidylserine decarboxylase | 2 H+ + Dianteisopentadecanoylphosphatidylserine <=> CO2 + Dianteisopentadecanoylphosphatidylethanolamine | cytosol_0 | 4.1.1.65 | 369798.4.peg.3083 | -
Lysophospholipase L2 (2-acylglycerophosphoglycerol, n-C14:1) | H2O + 2-Acyl-sn-glycero-3-phosphoglycerol tetradec-7-enoyl => H+ + Glycerophosphoglycerol + tetradecenoate | cytosol_0 | 3.1.1.5 | 369798.4.peg.2985 | -
Adenosine 3 5 bisphosphate 3 phosphohydrolase | H2O + Adenosine 3-5-bisphosphate => Phosphate + AMP | cytosol_0 | 3.1.3.7 | 369798.4.peg.1101 | -
UDPglucosamine 4-epimerase | UDP-glucosamine <=> UDP-galactosamine | cytosol_0 | 5.1.3.16 | - | -
3-Phospho-D-glyceroyl phosphate phosphohydrolase | H2O + 1,3-Bisphospho-D-glycerate => Phosphate + H+ + 3-Phosphoglycerate | cytosol_0 | 3.6.1.7 | 369798.4.peg.3449 | -
dTDP 4 oxo 2 6 dideoxy D glucose 5 epimerase | dTDP-4-oxo-2,6-dideoxy-alpha-D-glucose <=> dTDP-4-oxo-2,6-dideoxy-L-glucose | cytosol_0 | 5.1.3.- | 369798.4.peg.462 | -
ATP:erythritol 4-phosphotransferase | ATP + Phycite <=> ADP + D-Erythritol 4-phosphate | cytosol_0 | 2.7.1.27 | - | -
3-Oxooctodecanoyl-ACP:malonyl-[acyl-carrier-protein] C-acyltransferase (decarboxylating) | hexadecanoyl-acp + Malonyl-acyl-carrierprotein- => CO2 + ACP + 3-Oxooctodecanoyl-ACP | cytosol_0 | 2.3.1.0 | 369798.4.peg.1791 or 369798.4.peg.1893 or 369798.4.peg.329 or 369798.4.peg.2038 or 369798.4.peg.3426 or 369798.4.peg.329 or 369798.4.peg.2038 or 369798.4.peg.3426 or 369798.4.peg.1791 or 369798.4.peg.1893 or 369798.4.peg.329 or 369798.4.peg.2038 or 369798.4.peg.3426 | -
3-Hydroxyoctodecanoyl-ACP:NADP+ oxidoreductase | NADPH + H+ + 3-Oxooctodecanoyl-ACP <=> NADP + 3-Hydroxyoctodecanoyl-ACP | cytosol_0 | 1.1.1.0 | 369798.4.peg.332 or 369798.4.peg.1785 or 369798.4.peg.51 or 369798.4.peg.4061 or 369798.4.peg.106 or 369798.4.peg.1243 or 369798.4.peg.332 or 369798.4.peg.1785 or 369798.4.peg.51 or 369798.4.peg.4061 or 369798.4.peg.106 or 369798.4.peg.1243 or 369798.4.peg.332 or 369798.4.peg.1785 or 369798.4.peg.51 or 369798.4.peg.4061 or 369798.4.peg.106 or 369798.4.peg.1243 or 369798.4.peg.332 or 369798.4.peg.1785 or 369798.4.peg.51 or 369798.4.peg.4061 or 369798.4.peg.106 or 369798.4.peg.1243 | -
rxn04132 | H2O + 5-Hydroxyisourate => CO2 + H+ + (R)-Allantoin | cytosol_0 | - | - | -
Lysophospholipase L2 (2-acylglycerophosphoethanolamine, n-C14:1) | H2O + 2-Acyl-sn-glycero-3-phosphoethanolamine tetradec-7-enoyl => H+ + Glycerophosphoethanolamine + tetradecenoate | cytosol_0 | 3.1.1.5 | 369798.4.peg.2985 | -
ATP:protein-L-histidine N(pi)-phosphotransferase | ATP + Protein histidine <=> ADP + H+ + Protein N-pros-phosphohistidine | cytosol_0 | 2.7.13.1 | 369798.4.peg.2738 | -
FACOAL140(ISO) | ATP + CoA + fa1 => PPi + AMP + fa1coa | cytosol_0 | 6.2.1.3 | - | -
Dimethylallyl-diphosphate:aspulvinone-E dimethylallyltransferase | 2 DMAPP + Aspulvinone E <=> 2 PPi + 2 H+ + Aspulvinone H | cytosol_0 | 2.5.1.35 | 369798.4.peg.2176 | -
1-hexadec-7-enoyl-sn-glycerol 3-phosphate O-acyltransferase (n-C16:1) | H+ + Hexadecenoyl-ACP + 1-hexadec-9-enoyl-sn-glycerol 3-phosphate => ACP + 1,2-dihexadec-9-enoyl-sn-glycerol 3-phosphate | cytosol_0 | 2.3.1.51 | - | -
CDP-diacylglycerol synthetase (n-C16:1) | CTP + 1,2-dihexadec-9-enoyl-sn-glycerol 3-phosphate <=> PPi + H+ + CDP-1,2-dihexadec-9-enoylglycerol | cytosol_0 | 2.7.7.41 | 369798.4.peg.1473 | -
Phosphatidylserine syntase (n-C16:1) | L-Serine + CDP-1,2-dihexadec-9-enoylglycerol => CMP + 2 H+ + phosphatidylserine dihexadec-9-enoyl | cytosol_0 | 2.7.8.8 | 369798.4.peg.3084 | -
Phosphatidylserine decarboxylase (n-C16:1) | 2 H+ + phosphatidylserine dihexadec-9-enoyl <=> CO2 + phosphatidylethanolamine dihexadec-9enoyl | cytosol_0 | 4.1.1.65 | 369798.4.peg.3083 | -
CDP-diacylglycerol synthetase (n-C18:1) | CTP + 1,2-dioctadec-11-enoyl-sn-glycerol 3-phosphate <=> PPi + H+ + CDP-1,2-dioctadec-11-enoylglycerol | cytosol_0 | 2.7.7.41 | 369798.4.peg.1473 | -
Phosphatidylserine syntase (n-C18:1) | L-Serine + CDP-1,2-dioctadec-11-enoylglycerol => CMP + 2 H+ + phosphatidylserine dioctadec-11-enoyl | cytosol_0 | 2.7.8.8 | - | -
Phosphatidylserine decarboxylase (n-C18:1) | 2 H+ + phosphatidylserine dioctadec-11-enoyl <=> CO2 + phosphatidylethanolamine dioctadec-11-enoyl | cytosol_0 | 4.1.1.65 | 369798.4.peg.3083 | -
malonate carboxy lyase biotin independentbiotin dependent | H+ + Malonate => CO2 + Acetate | cytosol_0 | 4.1.1.88, 4.1.1.89 | - | -
CDP-diacylglycerol synthetase (n-C16:0) | CTP + 1,2-dihexadecanoyl-sn-glycerol 3-phosphate <=> PPi + H+ + CDP-1,2-dihexadecanoylglycerol | cytosol_0 | 2.7.7.41 | 369798.4.peg.1473 | -
Phosphatidylserine syntase (n-C16:0) | L-Serine + CDP-1,2-dihexadecanoylglycerol => CMP + 2 H+ + phosphatidylserine dihexadecanoyl | cytosol_0 | 2.7.8.8 | 369798.4.peg.3084 | -
Phosphatidylserine decarboxylase (n-C16:0) | 2 H+ + phosphatidylserine dihexadecanoyl <=> CO2 + phosphatidylethanolamine dihexadecanoyl | cytosol_0 | 4.1.1.65 | 369798.4.peg.3083 | -
Glycolate oxidase | Glycolate + Ubiquinone-8 => Glyoxalate + Ubiquinol-8 | cytosol_0 | - | 369798.4.peg.1943 or 369798.4.peg.1944 or 369798.4.peg.1942 | -
Nitrous-oxide:(acceptor) oxidoreductase (NO-forming) | Quinol + 2 NO <=> H2O + Chinone + Nitrous oxide | cytosol_0 | 1.7.99.7 | - | -
4-methyl-trans-pent-2-enoyl-ACP:NAD+ oxidoreductase (A-specific) | NADH + H+ + 4-methyl-trans-pent-2-enoyl-ACP => NAD + 4-methyl-pentanoyl-ACP | cytosol_0 | 1.3.1.0 | 369798.4.peg.484 or 369798.4.peg.3679 or 369798.4.peg.484 or 369798.4.peg.3679 | -
4-methyl-pentanoyl-ACP:malonyl-[acyl-carrier-protein] C-acyltransferase (decarboxylating) | Malonyl-acyl-carrierprotein- + 4-methyl-pentanoyl-ACP => CO2 + ACP + 6-methyl-3-oxo-heptanoyl-ACP | cytosol_0 | 2.3.1.0 | 369798.4.peg.1791 or 369798.4.peg.1893 or 369798.4.peg.329 or 369798.4.peg.2038 or 369798.4.peg.3426 or 369798.4.peg.329 or 369798.4.peg.2038 or 369798.4.peg.3426 or 369798.4.peg.1791 or 369798.4.peg.1893 or 369798.4.peg.329 or 369798.4.peg.2038 or 369798.4.peg.3426 | -
6-methyl-3-oxo-heptanoyl-ACP:NADP+ oxidoreductase | NADPH + H+ + 6-methyl-3-oxo-heptanoyl-ACP <=> NADP + 6-methyl-3-hydroxy-heptanoyl-ACP | cytosol_0 | 1.1.1.0 | 369798.4.peg.332 or 369798.4.peg.1785 or 369798.4.peg.51 or 369798.4.peg.4061 or 369798.4.peg.106 or 369798.4.peg.1243 or 369798.4.peg.332 or 369798.4.peg.1785 or 369798.4.peg.51 or 369798.4.peg.4061 or 369798.4.peg.106 or 369798.4.peg.1243 or 369798.4.peg.332 or 369798.4.peg.1785 or 369798.4.peg.51 or 369798.4.peg.4061 or 369798.4.peg.106 or 369798.4.peg.1243 or 369798.4.peg.332 or 369798.4.peg.1785 or 369798.4.peg.51 or 369798.4.peg.4061 or 369798.4.peg.106 or 369798.4.peg.1243 | -
12-methyl-trans-tridec-2-enoyl-ACP:NAD+ oxidoreductase (A-specific) | NADH + H+ + 12-methyl-trans-tridec-2-enoyl-ACP => NAD + 12-methyl-tridecanoyl-ACP | cytosol_0 | 1.3.1.0 | 369798.4.peg.484 or 369798.4.peg.3679 or 369798.4.peg.484 or 369798.4.peg.3679 | -
12-methyl-tridecanoyl-ACP:malonyl-[acyl-carrier-protein] C-acyltransferase (decarboxylating) | Malonyl-acyl-carrierprotein- + 12-methyl-tridecanoyl-ACP => CO2 + ACP + 14-methyl-3-oxo-pentadecanoyl-ACP | cytosol_0 | 2.3.1.0 | - | -
14-methyl-3-oxo-pentadecanoyl-ACP:NADP+ oxidoreductase | NADPH + H+ + 14-methyl-3-oxo-pentadecanoyl-ACP <=> NADP + 14-methyl-3-hydroxy-pentadecanoyl-ACP | cytosol_0 | 1.1.1.0 | 369798.4.peg.332 or 369798.4.peg.1785 or 369798.4.peg.51 or 369798.4.peg.4061 or 369798.4.peg.106 or 369798.4.peg.1243 or 369798.4.peg.332 or 369798.4.peg.1785 or 369798.4.peg.51 or 369798.4.peg.4061 or 369798.4.peg.106 or 369798.4.peg.1243 or 369798.4.peg.332 or 369798.4.peg.1785 or 369798.4.peg.51 or 369798.4.peg.4061 or 369798.4.peg.106 or 369798.4.peg.1243 or 369798.4.peg.332 or 369798.4.peg.1785 or 369798.4.peg.51 or 369798.4.peg.4061 or 369798.4.peg.106 or 369798.4.peg.1243 | -
[Protein]-L-serine epimerase | Protein serine <=> [Protein]-D-serine | cytosol_0 | 5.1.1.16 | - | -
ADP:D-ribose-5-phosphate adenylyltransferase | ADP + ribose-5-phosphate <=> Phosphate + ADPribose | cytosol_0 | 2.7.7.35 | 369798.4.peg.219 | -
FACOAL170(ISO) | ATP + CoA + fa11 => PPi + AMP + fa11coa | cytosol_0 | 6.2.1.3 | 369798.4.peg.4600 or 369798.4.peg.1153 or 369798.4.peg.1154 or 369798.4.peg.829 or 369798.4.peg.4600 or 369798.4.peg.1153 or 369798.4.peg.1154 or 369798.4.peg.829 | -
cyclic 2,3-diphosphoglycerate synthase | ATP + DPG <=> ADP + Phosphate + H+ + cDPG | cytosol_0 | 4.6.1.- | - | -
Lysophospholipase L1 (2-acylglycerophosphoethanolamine, n-C18:0) (periplasm) | H2O + H+ + L-2-Lysophosphatidylethanolamine => Glycerophosphoethanolamine + ocdca | cytosol_0 | 3.1.1.5 | 369798.4.peg.2985 | -
D glucose 6 phosphate aldose ketose isomerase | D-glucose-6-phosphate <=> D-fructose-6-phosphate | cytosol_0 | 5.3.1.9 | 369798.4.peg.2931 | -
ATP:D-fructose 6-phosphotransferase | ATP + D-Fructose <=> ADP + H+ + D-fructose-6-phosphate | cytosol_0 | 2.7.1.1, 2.7.1.4 | 369798.4.peg.136 | -
beta D fructose 2 6 bisphosphate 2 phosphohydrolase | H2O + D-Fructose 2,6-bisphosphate <=> Phosphate + 2 H+ + D-fructose-6-phosphate | cytosol_0 | 3.1.3.46 | 369798.4.peg.3240 or 369798.4.peg.3240 | -
D mannose 6 phosphate aldose ketose isomerase | D-mannose-6-phosphate <=> D-fructose-6-phosphate | cytosol_0 | 5.3.1.8 | 369798.4.peg.243 | -
Acetyl-CoA:chloramphenicol O3-acetyltransferase | Acetyl-CoA + Chloramphenicol <=> CoA + Chloramphenicol 3-acetate | cytosol_0 | 2.3.1.28 | 369798.4.peg.183 or 369798.4.peg.183 | -
S-Methyl-3-phospho-1-thio-D-glycerate phosphohydrolase | H2O + S-Methyl-3-phospho-1-thio-D-glycerate <=> Phosphate + H+ + S-Methyl-1-thio-D-glycerate | cytosol_0 | 3.1.3.14 | 369798.4.peg.3534 | -
Lysolecithin 2,3-acylmutase | 3-Lysolecithin <=> 2-Lysolecithin | cytosol_0 | 5.4.1.1 | 369798.4.peg.2417 or 369798.4.peg.3137 | -
FACOAL150(ISO) | ATP + CoA + fa3 => PPi + AMP + fa3coa | cytosol_0 | 6.2.1.3 | - | -
isopentadecanoyl-phosphatidate cytidylyltransferase | CTP + 1,2-diisopentadecanoyl-sn-glycerol 3-phosphate <=> PPi + H+ + CDP-1,2-diisopentadecanoylglycerol | cytosol_0 | 2.7.7.41 | 369798.4.peg.1473 | -
isopentadecanoyl-CDPdiacylglycerol-serine O-phosphatidyltransferase | L-Serine + CDP-1,2-diisopentadecanoylglycerol => CMP + 2 H+ + Diisopentadecanoylphosphatidylserine | cytosol_0 | 2.7.8.8 | - | -
isopentadecanoyl-phosphatidylserine decarboxylase | 2 H+ + Diisopentadecanoylphosphatidylserine <=> CO2 + Diisopentadecanoylphosphatidylethanolamine | cytosol_0 | 4.1.1.65 | 369798.4.peg.3083 | -
Dihydrolipoamide:NAD+ oxidoreductase | NAD + Dihydrolipoamide <=> NADH + H+ + Lipoamide | cytosol_0 | 1.8.1.4 | 369798.4.peg.3290 | -
UDPgalactose D galactosyl 1 4 beta D glucosyl R beta 1 3 galactosyltransferase | UDP-galactose + D-Galactosyl-1,4-beta-D-glucosyl-R <=> UDP + D-Galactosyl-1,3-beta-D-galactosyl-1,4-beta-D-glucosyl-R | cytosol_0 | 2.4.1.179 | 369798.4.peg.1481 | -
Lysophospholipase L2 (2-acylglycerophosphotidate, n-C14:1) | H2O + 2-tetradec-7-enoyl-sn-glycerol 3-phosphate => 2 H+ + Glycerol-3-phosphate + tetradecenoate | cytosol_0 | 3.1.1.5 | 369798.4.peg.2985 | -
Formylmethanofuran:(NAD) oxidoreductase | H2O + NAD + Formylmethanofuran => NADH + CO2 + Methanofuran | cytosol_0 | 1.2.99.5 | - | -
8-methyl-trans-non-2-enoyl-ACP:NAD+ oxidoreductase (A-specific) | NADH + H+ + 8-methyl-trans-non-2-enoyl-ACP => NAD + 8-methyl-nonanoyl-ACP | cytosol_0 | 1.3.1.0 | 369798.4.peg.484 or 369798.4.peg.3679 or 369798.4.peg.484 or 369798.4.peg.3679 | -
8-methyl-nonanoyl-ACP:malonyl-[acyl-carrier-protein] C-acyltransferase (decarboxylating) | Malonyl-acyl-carrierprotein- + 8-methyl-nonanoyl-ACP => CO2 + ACP + 10-methyl-3-oxo-undecanoyl-ACP | cytosol_0 | 2.3.1.0 | 369798.4.peg.1791 or 369798.4.peg.1893 or 369798.4.peg.329 or 369798.4.peg.2038 or 369798.4.peg.3426 or 369798.4.peg.329 or 369798.4.peg.2038 or 369798.4.peg.3426 or 369798.4.peg.1791 or 369798.4.peg.1893 or 369798.4.peg.329 or 369798.4.peg.2038 or 369798.4.peg.3426 | -
10-methyl-3-oxo-undecanoyl-ACP:NADP+ oxidoreductase | NADPH + H+ + 10-methyl-3-oxo-undecanoyl-ACP <=> NADP + 10-methyl-3-hydroxy-undecanoyl-ACP | cytosol_0 | 1.1.1.0 | 369798.4.peg.332 or 369798.4.peg.1785 or 369798.4.peg.51 or 369798.4.peg.4061 or 369798.4.peg.106 or 369798.4.peg.1243 or 369798.4.peg.332 or 369798.4.peg.1785 or 369798.4.peg.51 or 369798.4.peg.4061 or 369798.4.peg.106 or 369798.4.peg.1243 or 369798.4.peg.332 or 369798.4.peg.1785 or 369798.4.peg.51 or 369798.4.peg.4061 or 369798.4.peg.106 or 369798.4.peg.1243 or 369798.4.peg.332 or 369798.4.peg.1785 or 369798.4.peg.51 or 369798.4.peg.4061 or 369798.4.peg.106 or 369798.4.peg.1243 | -
Undecaprenyl-diphospho-N-acetylmuramoyl-(N-acetylglucosamine)- | ATP + NH3 + Undecaprenyl-diphospho-N-acetylmuramoyl--N-acetylglucosamine-L-ala-D-glu-meso-2-6-diaminopimeloyl-D-ala-D-ala => ADP + Phosphate + H+ + Undecaprenyl-diphospho-N-acetylmuramoyl-(N-acetylglucosamine)-L-alanyl-D-glutaminyl-meso-2,6-diaminopimeloyl-D-alanyl-D-alanine | cytosol_0 | 6.3.1.2 | 369798.4.peg.2159 | -
adenylate kinase (Inorganic triphosphate) | AMP + Triphosphate <=> ADP + PPi | cytosol_0 | - | 369798.4.peg.3616 | -
rxn04133 | H2O + 5-Hydroxyisourate => CO2 + H+ + Allantoin | cytosol_0 | - | - | -
Nomega Nomega dimethyl L arginine dimethylamidohydrolase | H2O + NG,NG-Dimethyl-L-arginine => Citrulline + (CH3)2NH | cytosol_0 | 3.5.3.18 | 369798.4.peg.1200 | -
hydrogen peroxide reductase (thioredoxin) | H2O2 + trdrd => 2 H2O + trdox | cytosol_0 | 1.11.1.- | 369798.4.peg.2014 | -
trans-Octodec-2-enoyl-ACP:NAD+ oxidoreductase (A-specific) | NADH + H+ + trans-Octodec-2-enoyl-ACP => NAD + Octodecanoyl-ACP | cytosol_0 | 1.3.1.0 | 369798.4.peg.484 or 369798.4.peg.3679 or 369798.4.peg.484 or 369798.4.peg.3679 | -
CDP-diacylglycerol synthetase (n-C14:0) | CTP + 1,2-ditetradecanoyl-sn-glycerol 3-phosphate <=> PPi + H+ + CDP-1,2-ditetradecanoylglycerol | cytosol_0 | 2.7.7.41 | 369798.4.peg.1473 | -
Phosphatidylserine syntase (n-C14:0) | L-Serine + CDP-1,2-ditetradecanoylglycerol => CMP + 2 H+ + phosphatidylserine ditetradecanoyl | cytosol_0 | 2.7.8.8 | 369798.4.peg.3084 | -
Phosphatidylserine decarboxylase (n-C14:0) | 2 H+ + phosphatidylserine ditetradecanoyl <=> CO2 + phosphatidylethanolamine ditetradecanoyl | cytosol_0 | 4.1.1.65 | 369798.4.peg.3083 | -
S-Alkyl-L-cysteine S-oxide alkyl-sulfenate-lyase | S-Alkyl-L-cysteine S-oxide <=> Dehydroalanine + Alkyl sulfenate | cytosol_0 | 4.4.1.4 | 369798.4.peg.2479 | -
3-Hydroxy-2-methylpropanoyl-CoA hydrolase | H2O + 3-Hydroxyisobutyryl-CoA <=> CoA + 2 H+ + 3-Hydroxyisobutyrate | cytosol_0 | 3.1.2.4 | 369798.4.peg.3327 | -
3-Hydroxy-2-methylpropanoate:NAD+ oxidoreductase | NAD + 3-Hydroxyisobutyrate <=> NADH + H+ + 3-Oxo-2-methylpropanoate | cytosol_0 | 1.1.1.31 | 369798.4.peg.1840 or 369798.4.peg.3315 | -
2-Methyl-3-oxopropanoate:NAD+ oxidoreductase (CoA-propanoylating) | NAD + CoA + 3-Oxo-2-methylpropanoate <=> NADH + CO2 + Propionyl-CoA | cytosol_0 | 1.2.1.27 | - | -
valerate2.3.1.16 | Acetyl-CoA + Propionyl-CoA <=> 3-Oxovaleryl-CoA + CoA | cytosol_0 | - | 369798.4.peg.1843 or 369798.4.peg.3326 or 369798.4.peg.1843 or 369798.4.peg.3326 | -
valerate1.1.1.35 | (S)-3-hydroxyvaleryl-CoA + NAD <=> 3-Oxovaleryl-CoA + NADH + H+ | cytosol_0 | - | 369798.4.peg.1840 | -
2 dehydropantoate formaldehyde lyase 3 methyl 2 oxobutanoate forming | 2-Dehydropantoate <=> Formaldehyde + 3-Methyl-2-oxobutanoate | cytosol_0 | 2.1.2.11, 4.1.2.12 | 369798.4.peg.1982 | -
formaldehyde:NAD+ oxidoreductase (mycothiol-formylating) | NAD + Formaldehyde + Mycothiol <=> NADH + H+ + S-Formylmycothiol | cytosol_0 | 1.2.1.-, 1.2.1.66 | 369798.4.peg.1687 | -
4-(phosphonooxy)threonine:NAD oxidoreductase | NAD + 4-(Phosphonooxy)-threonine <=> NADH + CO2 + 3-Amino-2-oxopropyl phosphate | cytosol_0 | 1.1.1.262 | 369798.4.peg.322 | -
trans-hexaprenyltranstransferase | Isopentenyldiphosphate + all-trans-Hexaprenyl diphosphate => PPi + H+ + all-trans-Heptaprenyl diphosphate | cytosol_0 | 2.5.1.-, 2.5.1.30 | - | -
LPS heptose kinase I (LPS core synthesis) | ATP + heptosyl-heptosyl-kdo2-lipidA => ADP + 4 H+ + phospho-heptosyl-heptosyl-kdo2-lipidA | cytosol_0 | - | - | -
heptosyltransferase III (LPS core synthesis) | ADP-L-glycero-D-manno-heptose + phospho-heptosyl-heptosyl-kdo2-lipidA => ADP + heptosyl-phospho-heptosyl-heptosyl-kdo2-lipidA | cytosol_0 | - | - | -
LPS heptose kinase II (LPS core synthesis) | ATP + heptosyl-phospho-heptosyl-heptosyl-kdo2-lipidA => ADP + H+ + phospho-heptosyl-phospho-heptosyl-heptosyl-kdo2-lipidA | cytosol_0 | - | - | -
3-deoxy-D-manno-octulosonic acid transferase III (LPS core biosynthesis) | CMP-KDO + phospho-heptosyl-phospho-heptosyl-heptosyl-kdo2-lipidA => CMP + H+ + kdo-phospho-heptosyl-phospho-heptosyl-heptosyl-kdo2-lipidA | cytosol_0 | - | - | -
rhamnosyltransferase I (LPS core biosynthesis) | 4 H+ + dTDP-rhamnose + kdo-phospho-heptosyl-phospho-heptosyl-heptosyl-kdo2-lipidA => dTDP + inner core oligosaccharide lipid A | cytosol_0 | - | - | -
glucosyltransferase I (LPS core synthesis) | UDP-glucose + inner core oligosaccharide lipid A => UDP + 4 H+ + glucosyl-inner core oligosaccharide lipid A | cytosol_0 | - | - | -
galactosyltransferase I (LPS core synthesis) | UDP-glucose + glucosyl-inner core oligosaccharide lipid A => UDP + galactosyl-glucosyl-inner core oligosaccharide lipid A | cytosol_0 | - | - | -
glucosyltransferase II (LPS core synthesis) | UDP-glucose + galactosyl-glucosyl-inner core oligosaccharide lipid A => UDP + glucosyl-galactosyl-glucosyl-inner core oligosaccharide lipid A | cytosol_0 | - | - | -
glucosyltransferase III (LPS core synthesis) | UDP-glucose + glucosyl-galactosyl-glucosyl-inner core oligosaccharide lipid A => UDP + glucosyl-glucosyl-galactosyl-glucosyl-inner core oligosaccharide lipid A | cytosol_0 | - | - | -
heptosyltransferase IV (LPS core synthesis) | ADP-L-glycero-D-manno-heptose + glucosyl-glucosyl-galactosyl-glucosyl-inner core oligosaccharide lipid A => ADP + core oligosaccharide lipid A | cytosol_0 | - | - | -
Chorismate mutase I | Chorismate => Prephenate | cytosol_0 | - | 369798.4.peg.2149 | -
ACP hydrolase | H2O + Dodecanoyl-ACP => ddca + ACP | cytosol_0 | - | - | -
rxn05761_c0 | H2O + Myristoyl-ACP => Myristic acid + ACP | cytosol_0 | - | - | -
malateligase | ATP + CoA + L-Malate => ADP + Phosphate + Malyl-CoA | cytosol_0 | - | - | -
PHB synthase | (S)-3-Hydroxybutyryl-CoA => Polyhydroxybutyrate + CoA | cytosol_0 | - | - | -
2-Methylpropanoyl-CoA CoA-carbonylmutase | Isobutyryl-CoA <=> Butyryl-CoA | cytosol_0 | 5.4.99.13 | 369798.4.peg.3980 | -
rxn03463 | CMP-N-acetylneuraminate + GT1a <=> CMP + H+ + GQ1 | cytosol_0 | 2.4.99.8 | 369798.4.peg.3922 | -
Acylneuraminyl hydrolase | Neu5Ac + GT1b <=> H2O + GQ1 | cytosol_0 | 3.2.1.18 | - | -
Formate:dihydrofolate ligase (ADP-forming) | ATP + Formate + Dihydrofolate <=> ADP + Phosphate + 10-Formyldihydrofolate | cytosol_0 | 6.3.4.17 | 369798.4.peg.1313 | -
Branched chain acyl CoA dehydrogenase | FADH2 + Tiglyl-CoA => FAD + H+ + 2-Methylbutyryl-CoA | cytosol_0 | 1.3.99.12 | 369798.4.peg.3328 | -
rxn03185 | CMP-N-acetylneuraminate + GD1a <=> CMP + H+ + GT1b | cytosol_0 | 2.4.99.8 | 369798.4.peg.3922 | -
Styrene-oxide isomerase | Styrene oxide <=> alpha-Tolualdehyde | cytosol_0 | 5.3.99.7 | 369798.4.peg.1453 | -
L-Serine hydro-lyase (adding homocysteine) | L-Serine + Selenohomocysteine <=> H2O + Selenocystathionine | cytosol_0 | 4.2.1.22 | 369798.4.peg.2566 | -
rxn06750 | CMP-N-acetylneuraminate + GM2 <=> CMP + H+ + GD2 | cytosol_0 | 2.4.99.8 | 369798.4.peg.3922 | -
CMP N acetylneuraminate alpha N acetylneuraminyl 2 3 beta D galactoside alpha 2 8 N acetylneuraminyltransferase | CMP-N-acetylneuraminate + alpha-N-Acetylneuraminyl-2,3-beta-D-galactosyl-R <=> CMP + H+ + alpha-N-Acetylneuraminyl-2,8-alpha-N-acetylneuraminyl-2,3-beta-D- galactosyl-R | cytosol_0 | 2.4.99.8 | 369798.4.peg.3922 | -
rxn00847 | Pyrroloquinoline-quinone + Methanol => Formaldehyde + PQQH2 | cytosol_0 | 1.1.99.8 | 369798.4.peg.842 or 369798.4.peg.3730 | -
rxn06759 | CMP-N-acetylneuraminate + GM1 <=> CMP + H+ + GD1b | cytosol_0 | 2.4.99.8 | 369798.4.peg.3922 | -
Amylomaltase (maltohexaose) | Maltose + Maltohexaose <=> D-Glucose + Maltoheptaose | cytosol_0 | 2.4.1.25 | 369798.4.peg.87 | -
D glucose aldose ketose isomerase | D-Glucose <=> D-Fructose | cytosol_0 | 5.3.1.5 | 369798.4.peg.2931 | -
PHBdepolymerase | H2O => (R)-3-Hydroxybutanoate | cytosol_0 | - | - | - Closed in the default model.
Valeryl-CoA synthesis | ATP + CoA + valerate => ADP + Phosphate + Valeryl-CoA | cytosol_0 | - | - | -
valerate1.3.99 | FAD + H+ + Valeryl-CoA => FADH2 + trans-pent-2-enoyl-CoA | cytosol_0 | - | - | -
valerate4.2.1.17 | H2O + trans-pent-2-enoyl-CoA => (S)-3-hydroxyvaleryl-CoA | cytosol_0 | - | 369798.4.peg.2002 or 369798.4.peg.1412 or 369798.4.peg.3674 or 369798.4.peg.2002 or 369798.4.peg.1412 or 369798.4.peg.3674 or 369798.4.peg.2002 or 369798.4.peg.1412 or 369798.4.peg.3674 or 369798.4.peg.2002 or 369798.4.peg.1412 or 369798.4.peg.3674 | -
PHV synthase | (S)-3-hydroxyvaleryl-CoA => PHV + CoA | cytosol_0 | - | - | -
ATP | H2O + ATP => ADP + Phosphate + H+ | cytosol_0 | - | - | -
NADH | NADH + 0.5 O2 + H+ => H2O + NAD | cytosol_0 | - | - | -
NADPH | NADPH + 0.5 O2 + H+ => H2O + NADP | cytosol_0 | - | - | -
rxn5.1.99.1_c0 | Ethylmalonyl-CoA => Methylsuccinyl-CoA | several | - | 369798.4.peg.66 | -
rxn5.4.99.2_c0 | D-methylmalonyl-CoA => Succinyl-CoA | cytosol_0 | - | 369798.4.peg.1821 and 369798.4.peg.2035 | -
rxn2.7.1.165_c0 | ATP + Glycerate => ADP + Phosphate + 2-Phospho-D-glycerate | cytosol_0 | - | 369798.4.peg.3512 | -
NH3MO | O2 + NH3 + Ubiquinol-8 => H2O + Hydroxylamine + Ubiquinone-8 | cytosol_0 | - | 369798.4.peg.1709 | -
HydroxylamineOxidoreductase | H2O + 4 Cytochrome c3+ + Hydroxylamine => 6 H+ + Nitrite + 4 Cytochrome c2+ | cytosol_0 | - | 369798.4.peg.3034 or 369798.4.peg.3164 or 369798.4.peg.1142 or 369798.4.peg.2067 or 369798.4.peg.1631 or 369798.4.peg.3034 or 369798.4.peg.3164 or 369798.4.peg.1142 or 369798.4.peg.2067 or 369798.4.peg.1631 or 369798.4.peg.3033 or 369798.4.peg.1143 or 369798.4.peg.1633 or 369798.4.peg.3033 or 369798.4.peg.1143 or 369798.4.peg.1633 or 369798.4.peg.3033 or 369798.4.peg.1143 or 369798.4.peg.1633 or 369798.4.peg.3032 or 369798.4.peg.1144 or 369798.4.peg.1632 or 369798.4.peg.3034 or 369798.4.peg.3164 or 369798.4.peg.1142 or 369798.4.peg.2067 or 369798.4.peg.1631 or 369798.4.peg.3034 or 369798.4.peg.3164 or 369798.4.peg.1142 or 369798.4.peg.2067 or 369798.4.peg.1631 or 369798.4.peg.3034 or 369798.4.peg.3164 or 369798.4.peg.1142 or 369798.4.peg.2067 or 369798.4.peg.1631 or 369798.4.peg.3032 or 369798.4.peg.1144 or 369798.4.peg.1632 or 369798.4.peg.3032 or 369798.4.peg.1144 or 369798.4.peg.1632 or 369798.4.peg.3034 or 369798.4.peg.3164 or 369798.4.peg.1142 or 369798.4.peg.2067 or 369798.4.peg.1631 | -
Ferrocytochrome-c:oxygen oxidoreductase | O2 + 4 H+ + 4 Cytochrome c2+ => 2 H2O + 4 Cytochrome c3+ | cytosol_0 | 1.7.2.1, 1.9.3.1 | 369798.4.peg.1378 or 369798.4.peg.978 or 369798.4.peg.1374 or 369798.4.peg.979 or 369798.4.peg.686 or 369798.4.peg.1373 or 369798.4.peg.980 or 369798.4.peg.4081 or 369798.4.peg.3305 or 369798.4.peg.1373 or 369798.4.peg.980 or 369798.4.peg.4081 or 369798.4.peg.1378 or 369798.4.peg.978 or 369798.4.peg.3305 or 369798.4.peg.1373 or 369798.4.peg.980 or 369798.4.peg.4081 or 369798.4.peg.1373 or 369798.4.peg.980 or 369798.4.peg.4081 or 369798.4.peg.1374 or 369798.4.peg.979 or 369798.4.peg.1374 or 369798.4.peg.979 or 369798.4.peg.1374 or 369798.4.peg.979 or 369798.4.peg.1378 or 369798.4.peg.978 or 369798.4.peg.687 or 369798.4.peg.685 or 369798.4.peg.684 or 369798.4.peg.1373 or 369798.4.peg.980 or 369798.4.peg.4081 or 369798.4.peg.1378 or 369798.4.peg.978 | -
Malonyl-CoA:anthranilate N-malonyltransferase | Malonyl-CoA + Anthranilate <=> CoA + N-Malonylanthranilate | cytosol_0 | 2.3.1.113 | - | -
biotin-carboxyl-carrier-protein:carbon-dioxide ligase (ADP-forming) | ATP + H2CO3 + Holo-[carboxylase] <=> ADP + Phosphate + H+ + Carboxybiotin-carboxyl-carrier protein | cytosol_0 | 6.3.4.14 | 369798.4.peg.1743 or 369798.4.peg.1744 | -
Acetyl-CoA:carbon-dioxide ligase (ADP-forming) | Acetyl-CoA + Carboxybiotin-carboxyl-carrier protein => Malonyl-CoA + Holo-[carboxylase] | cytosol_0 | 6.4.1.2 | - | -
glycogen synthase (ADPGlc) | ADPglucose + glycogen(n-1) <=> ADP + Glycogen | cytosol_0 | 2.4.1.21 | 369798.4.peg.88 | -
1 4 alpha glucan branching enzyme | Phosphate + Glycogen <=> Glucose-1-phosphate + glycogen(n-1) | cytosol_0 | - | 369798.4.peg.91 | -
2-Acetolactate pyruvate-lyase (carboxylating) | TPP + ALCTT <=> Pyruvate + 2-Hydroxyethyl-ThPP | cytosol_0 | 2.2.1.6 | 369798.4.peg.49 or 369798.4.peg.50 or 369798.4.peg.50 | -
4-hydroxy-tetrahydropicolinate synthase | Pyruvate + L-Aspartate4-semialdehyde => (2S,4S)-4-Hydroxy-2,3,4,5-tetrahydrodipicolinate + H2O | cytosol_0 | - | 369798.4.peg.3417 | -
4-hydroxy-tetrahydropicolinate reductase | (2S,4S)-4-Hydroxy-2,3,4,5-tetrahydrodipicolinate + NADH + H+ <=> H2O + NAD + tetrahydrodipicolinate | cytosol_0 | - | 369798.4.peg.2597 | -
(S)-2-Aceto-2-hydroxybutanoate pyruvate-lyase (carboxylating) | 2-Oxobutyrate + 2-Hydroxyethyl-ThPP <=> TPP + 2-Aceto-2-hydroxybutanoate | cytosol_0 | 2.2.1.6 | 369798.4.peg.50 or 369798.4.peg.50 or 369798.4.peg.49 | -
Cystathionine L-homocysteine-lyase (deaminating) | H2O + Cystathionine => NH3 + Pyruvate + Homocysteine | cytosol_0 | 4.4.1.8 | 369798.4.peg.2479 | -
L-Serine hydro-lyase (adding homocysteine) | L-Serine + Homocysteine <=> H2O + Cystathionine | cytosol_0 | 4.2.1.22 | 369798.4.peg.2566 or 369798.4.peg.2566 | -